Fatty acid synthesis in Loktanella litorea DSM 29433
Subsystem of EMBL GEMs Loktanella litorea DSM 29433, a genome-scale metabolic model of Loktanella litorea DSM 29433. It holds 3 reactions and 2 genes.
The model file names no subsystems; reactions are grouped by the subsystem or pathway that their identifiers have in BiGG, VMH, KEGG or MetaCyc, so a group may be only a fragment of its pathway.

1. B-ketoacyl synthetase (octadecanoate), EC 2.3.1.41
   Acetyl-CoA + 23 H+ + 8 Malonyl-CoA + 16 NADPH → 8 CO2 + 9 CoA + 7 H2O + 16 NADP+ + Octadecanoate (n-C18:0)  (cytosol)
   Genes: WP_090204840.1 and WP_090204991.1

2. B-ketoacyl synthetase (n-C18:1)
   Acetyl-CoA + 22 H+ + 8 Malonyl-CoA + 15 NADPH → 8 CO2 + 9 CoA + 7 H2O + 15 NADP+ + Octadecenoate (n-C18:1)  (cytosol)
   Genes: WP_090204840.1 and WP_090204991.1

3. B-ketoacyl synthetase (n-C16:1)
   Acetyl-CoA + 19 H+ + 7 Malonyl-CoA + 13 NADPH → 7 CO2 + 8 CoA + 6 H2O + Hexadecenoate (n-C16:1) + 13 NADP+  (cytosol)
   Genes: WP_090204840.1 and WP_090204991.1

Genes: WP_090204840.1, WP_090204991.1